Alanine and aspartate metabolism in Brachyspira aalborgi PC4580III
Subsystem of AGORA2 Brachyspira aalborgi PC4580III, a genome-scale metabolic model of Brachyspira aalborgi PC4580III, version 2.01. It holds 6 reactions and 6 genes.

- L-alanine + H2O + NAD+ <-> H+ + NADH + Ammonium + Pyruvate in the cytosol. Alanine dehydrogenase (EC 1.4.1.1), encoded by Brachyspira_aalborgi_PC4580III__.RAST.CDS.945. MetaNetX MNXR81648.
- L-alanine <-> D-alanine in the cytosol. Alanine Racemase (EC 5.1.1.1), encoded by Brachyspira_aalborgi_PC4580III__.RAST.CDS.1891. Rhea 20252; KEGG R00401; MetaNetX MNXR95693.
- 2 D-alanine + ATP -> ADP + D-Alanyl-D-alanine + H+ + phosphate in the cytosol. D-alanine--D-alanine ligase (EC 6.3.2.4), no gene assigned. MetaNetX MNXR614.
- L-aspartate + ATP + L-citrulline -> AMP + N(omega)-(L-Arginino)succinate + H+ + Diphosphate in the cytosol. Argininosuccinate Synthase (EC 6.3.4.5), encoded by Brachyspira_aalborgi_PC4580III__.RAST.CDS.1678. Rhea 10935; KEGG R01954; MetaNetX MNXR95949.
- N(omega)-(L-Arginino)succinate <-> L-arginine + Fumarate in the cytosol. Argininosuccinate Lyase (EC 4.3.2.1), encoded by Brachyspira_aalborgi_PC4580III__.RAST.CDS.1677. Rhea 24023; KEGG R01086; MetaNetX MNXR95948.
- 2-Oxoglutarate + L-aspartate <-> L-glutamate + Oxaloacetate in the cytosol. Aspartate Transaminase (EC 2.6.1.1), encoded by Brachyspira_aalborgi_PC4580III__.RAST.CDS.530 or Brachyspira_aalborgi_PC4580III__.RAST.CDS.164. Rhea 21827; KEGG R00355; MetaNetX MNXR96079.

Genes: Brachyspira_aalborgi_PC4580III__.RAST.CDS.945, Brachyspira_aalborgi_PC4580III__.RAST.CDS.1891, Brachyspira_aalborgi_PC4580III__.RAST.CDS.1677, Brachyspira_aalborgi_PC4580III__.RAST.CDS.1678, Brachyspira_aalborgi_PC4580III__.RAST.CDS.530, Brachyspira_aalborgi_PC4580III__.RAST.CDS.164